A KEGG organism pathway
Organism: Klebsiella electrica (Prokaryotes > Bacteria > Enterobacteria > Klebsiella)
Projected from a reference pathway through KEGG orthologs, so not all of it need apply to this organism.

Reactions
  Geraniol => Geranial. Geraniol + NADP+ <=> Geranial + NADPH + H+ (R03581, EC 1.1.1.183). Catalysed by alcohol/geraniol dehydrogenase (NADP+): adhC2 (electrica_04519).
  (2E)-5-Methylhexa-2,4-dienoyl-CoA => 3-Hydroxy-5-methylhex-4-enoyl-CoA. (2E)-5-Methylhexa-2,4-dienoyl-CoA + H2O <=> 3-Hydroxy-5-methylhex-4-enoyl-CoA (R08093, EC 4.2.1.17). Catalysed by enoyl-CoA hydratase: paaF (electrica_02714); 3-hydroxyacyl-CoA dehydrogenase / enoyl-CoA hydratase / 3-hydroxybutyryl-CoA epimerase: fadJ (electrica_01417); 3-hydroxyacyl-CoA dehydrogenase / enoyl-CoA hydratase / 3-hydroxybutyryl-CoA epimerase / enoyl-CoA isomerase: fadB (electrica_04849).
  3-Hydroxy-5-methylhex-4-enoyl-CoA => 5-Methyl-3-oxo-4-hexenoyl-CoA. 3-Hydroxy-5-methylhex-4-enoyl-CoA + NAD+ <=> 5-Methyl-3-oxo-4-hexenoyl-CoA + NADH + H+ (R08094, EC 1.1.1.35). Catalysed by 3-hydroxyacyl-CoA dehydrogenase / enoyl-CoA hydratase / 3-hydroxybutyryl-CoA epimerase: fadJ; 3-hydroxyacyl-CoA dehydrogenase / enoyl-CoA hydratase / 3-hydroxybutyryl-CoA epimerase / enoyl-CoA isomerase: fadB.
  cis-2-Methyl-5-isopropylhexa-2,5-dienoyl-CoA => 3-Hydroxy-2,6-dimethyl-5-methylene-heptanoyl-CoA. cis-2-Methyl-5-isopropylhexa-2,5-dienoyl-CoA + H2O <=> 3-Hydroxy-2,6-dimethyl-5-methylene-heptanoyl-CoA (R06411, EC 4.2.1.17). Catalysed by enoyl-CoA hydratase: paaF; 3-hydroxyacyl-CoA dehydrogenase / enoyl-CoA hydratase / 3-hydroxybutyryl-CoA epimerase: fadJ; 3-hydroxyacyl-CoA dehydrogenase / enoyl-CoA hydratase / 3-hydroxybutyryl-CoA epimerase / enoyl-CoA isomerase: fadB.
  trans-2-Methyl-5-isopropylhexa-2,5-dienoyl-CoA => 3-Hydroxy-2,6-dimethyl-5-methylene-heptanoyl-CoA. trans-2-Methyl-5-isopropylhexa-2,5-dienoyl-CoA + H2O <=> 3-Hydroxy-2,6-dimethyl-5-methylene-heptanoyl-CoA (R06412, EC 4.2.1.17). Catalysed by enoyl-CoA hydratase: paaF; 3-hydroxyacyl-CoA dehydrogenase / enoyl-CoA hydratase / 3-hydroxybutyryl-CoA epimerase: fadJ; 3-hydroxyacyl-CoA dehydrogenase / enoyl-CoA hydratase / 3-hydroxybutyryl-CoA epimerase / enoyl-CoA isomerase: fadB.
  Nerol => cis-Citral. Nerol + NADP+ <=> cis-Citral + NADPH + H+ (R08083, EC 1.1.1.183). Catalysed by alcohol/geraniol dehydrogenase (NADP+): adhC2.

This pathway is Pinene, camphor and geraniol degradation - Klebsiella electrica.
KEGG pathway ree00907
Class: Metabolism > Metabolism of terpenoids and polyketides
